Alternate Carbon Metabolism in Haemophilus parasuis SH0165
Subsystem of EMBL GEMs Haemophilus parasuis SH0165, a genome-scale metabolic model of Haemophilus parasuis SH0165. It holds 71 reactions and 51 genes.
The model file names no subsystems; reactions are grouped by the subsystem or pathway that their identifiers have in BiGG, VMH, KEGG or MetaCyc, so a group may be only a fragment of its pathway.

1. Arabinose-5-phosphate isomerase (A5PISO), EC 5.3.1.13
   D-Ribulose 5-phosphate <=> D-Arabinose 5-phosphate  (cytosol)
   Genes: WP_015940084.1

2. N-acetylmuramate 6-phosphate hydrolase (ACM6PH), EC 4.2.1.126
   N-acetylmuramate 6-phosphate + H2O => N-Acetyl-D-glucosamine 6-phosphate + D-Lactate  (cytosol)
   Genes: WP_012621875.1

3. N-acetylglucosamine-6-phosphate deacetylase (AGDC), EC 3.5.1.25
   N-Acetyl-D-glucosamine 6-phosphate + H2O => Acetate + D-Glucosamine 6-phosphate  (cytosol)
   Genes: WP_015940054.1

4. Glucosamine-6-phosphate deaminase (G6PDA), EC 3.5.99.6
   D-Glucosamine 6-phosphate + H2O => D-Fructose 6-phosphate + Ammonium  (cytosol)
   Genes: WP_005713832.1 or nagB [WP_010787210_1]

5. Mannose-6-phosphate isomerase (MAN6PI), EC 5.3.1.8
   D-Mannose 6-phosphate <=> D-Fructose 6-phosphate  (cytosol)
   Genes: WP_005713268.1

6. N-acetylmannosamine 6-phosphate epimerase (AMANAPEr), EC 5.1.3.9
   N-Acetyl-D-mannosamine 6-phosphate <=> N-Acetyl-D-glucosamine 6-phosphate  (cytosol)
   Genes: WP_010786157.1

7. N-Acetylneuraminate lyase (ACNML), EC 4.1.3.3
   N-Acetylneuraminate => N-Acetyl-D-mannosamine + Pyruvate  (cytosol)
   Genes: nanA [WP_005714470_1]

8. N-acetyl-D-mannosamine kinase (AMANK), EC 2.7.1.60
   N-Acetyl-D-mannosamine + ATP => N-Acetyl-D-mannosamine 6-phosphate + ADP + H+  (cytosol)
   Genes: WP_010786158.1

9. Methylisocitrate lyase (MCITL2), EC 4.1.3.30
   Methylisocitrate <=> Pyruvate + Succinate  (cytosol)

10. Adenosine hydrolase (ADNUC), EC 3.2.2.8
   Adenosine + H2O => Adenine + D-Ribose  (cytosol)
   Genes: J1G47_RS02810 [WP_021109894_1]

11. Ribokinase (RBK), EC 2.7.1.15
   ATP + D-Ribose => ADP + H+ + Alpha-D-Ribose 5-phosphate  (cytosol)
   Genes: WP_015939861.1

12. L-fucose isomerase (ARABDI), EC 5.3.1.3
   D Arabinose <=> D-Ribulose  (cytosol)
   Genes: WP_010786412.1 or WP_010786454.1

13. 3,5-cyclic-nucleotide phosphodiesterase (CDGUNPD)
   H2O + Cyclic diguanosine monophosphate => H+ + 5-Phosphoguanylyl(3->5)guanosine  (cytosol)
   Genes: WP_015939815.1

14. Cytidine hydrolase (CYTDH), EC 3.2.2.8
   Cytidine + H2O => Cytosine + D-Ribose  (cytosol)
   Genes: J1G47_RS02810 [WP_021109894_1]

15. Diacetylchitobiose-6-phosphate hydrolase (DC6PH)
   Diacetylchitobiose-6-phosphate + H2O => N-Acetyl-D-glucosamine + N-Acetyl-D-glucosamine 6-phosphate  (cytosol)

16. L-fucose isomerase (FCI), EC 5.3.1.3
   L-Fucose <=> L-fuculose  (cytosol)
   Genes: WP_010786412.1

17. L-fuculokinase (FCLK), EC 2.7.1.51
   ATP + L-fuculose => ADP + L-Fuculose 1-phosphate + H+  (cytosol)
   Genes: WP_010786411.1

18. L-fuculose 1-phosphate aldolase (FCLPA), EC 4.1.2.17
   L-Fuculose 1-phosphate <=> Dihydroxyacetone phosphate + L-Lactaldehyde  (cytosol)
   Genes: WP_005710926.1 or WP_015939951.1

19. Glycerol-3-phosphate dehydrogenase (NADP) (G3PD2), EC 1.1.1.94
   Glycerol 3-phosphate + NADP+ <=> Dihydroxyacetone phosphate + H+ + NADPH  (cytosol)
   Genes: WP_010786424.1

20. Tagatose-bisphosphate aldolase (TGBPA), EC 4.1.2.40
   D-Tagatose 1,6-biphosphate <=> Dihydroxyacetone phosphate + Glyceraldehyde 3-phosphate  (cytosol)
   Genes: WP_010785785.1

21. Lactaldehyde dehydrogenase (LCADi), EC 1.2.1.22
   H2O + L-Lactaldehyde + NAD+ => 2 H+ + L-Lactate + NADH  (cytosol)

22. Beta-fructofuranosidase (FFSD), EC 3.2.1.26
   H2O + Sucrose 6-phosphate => D-Fructose + D-Glucose 6-phosphate  (cytosol)
   Genes: J1G47_RS02230 [WP_005712410_1]

23. Hexokinase (D-fructose:ATP) (HEX7), EC 2.7.1.4
   ATP + D-Fructose => ADP + D-Fructose 6-phosphate + H+  (cytosol)
   Genes: J1G47_RS11090 [WP_010786521_1]

24. Xylose isomerase (XYLI2), EC 5.3.1.5
   D-Glucose <=> D-Fructose  (cytosol)

25. Fructose-1-phosphate kinase (FRUK), EC 2.7.1.56
   ATP + D-Fructose 1-phosphate => ADP + D-Fructose 1,6-bisphosphate + H+  (cytosol)

26. Glycerol-2-phosphate phosphatase (G2PP), EC 3.1.3.19
   Glycerol 2-phosphate + H2O => Glycerol + Phosphate  (cytosol)
   Genes: WP_012621556.1

27. Glycerol kinase (GLYK), EC 2.7.1.30
   ATP + Glycerol => ADP + Glycerol 3-phosphate + H+  (cytosol)
   Genes: WP_015939600.1

28. Glycerol 2-phosphate phosphatase (periplasmic) (G2PPpp), EC 3.1.3.19
   Glycerol 2-phosphate + H2O => Glycerol + Phosphate  (periplasm)
   Genes: aphA [WP_005711718_1]

29. Aldose-1-epimerase (GALM2pp), EC 5.1.3.3
   Beta D-Galactose => D-Galactose  (periplasm)
   Genes: WP_010786523.1

30. Galactitol-1-phosphate dehydrogenase (GLTPD), EC 1.1.1.251, 1.1.1.
   Galactitol 1-phosphate + NAD+ <=> H+ + NADH + D-Tagatose 6-phosphate  (cytosol)

31. Phosphofructokinase (PFK_2), EC 2.7.1.56
   ATP + D-Tagatose 6-phosphate => ADP + H+ + D-Tagatose 1,6-biphosphate  (cytosol)
   Genes: pfkA [WP_010786020_1]

32. Gluconokinase (GNK), EC 2.7.1.12
   ATP + D-Gluconate => 6-Phospho-D-gluconate + ADP + H+  (cytosol)
   Genes: WP_010786598.1

33. Hydroxypyruvate reductase (NADH) (HPYRRx), EC 1.1.1.81
   H+ + Hydroxypyruvate + NADH => (R)-Glycerate + NAD+  (cytosol)
   Genes: WP_012621896.1

34. Tartronate semialdehyde reductase (TRSARr), EC 1.1.1.60
   2-Hydroxy-3-oxopropanoate + H+ + NADH <=> (R)-Glycerate + NAD+  (cytosol)
   Genes: WP_015939949.1

35. Ketoinositol reductase (INOSR)
   Myo-Inositol + NADP+ <=> H+ + NADPH + 2-Inosose  (cytosol)
   Genes: WP_010786408.1

36. B-galactosidase (LACZ), EC 3.2.1.23
   H2O + Lactose => D-Galactose + D-Glucose  (cytosol)
   Genes: WP_010785981.1

37. Galactokinase (GALKr), EC 2.7.1.6
   ATP + D-Galactose <=> ADP + Alpha-D-Galactose 1-phosphate + H+  (cytosol)
   Genes: galK [WP_005713533_1]

38. UDPglucose--hexose-1-phosphate uridylyltransferase (UGLT), EC 2.7.7.12
   Alpha-D-Galactose 1-phosphate + UDPglucose <=> D-Glucose 1-phosphate + UDPgalactose  (cytosol)
   Genes: WP_015940046.1

39. Maltodextrin phosphorylase (maltopentaose) (MLTP1), EC 2.4.1.1
   Maltopentaose + Phosphate <=> D-Glucose 1-phosphate + Maltotetraose  (cytosol)
   Genes: WP_012621553.1

40. Maltodextrin phosphorylase (maltohexaose) (MLTP2), EC 2.4.1.1
   Maltohexaose + Phosphate <=> D-Glucose 1-phosphate + Maltopentaose  (cytosol)
   Genes: WP_012621553.1

41. Maltodextrin phosphorylase (maltoheptaose) (MLTP3), EC 2.4.1.1
   Maltoheptaose + Phosphate <=> D-Glucose 1-phosphate + Maltohexaose  (cytosol)
   Genes: WP_012621553.1

42. Amylomaltase (maltohexaose) (AMALT4), EC 2.4.1.25
   Maltose + Maltohexaose => D-Glucose + Maltoheptaose  (cytosol)
   Genes: WP_012621625.1

43. Amylomaltase (maltopentaose) (AMALT3), EC 2.4.1.25
   Maltose + Maltopentaose => D-Glucose + Maltohexaose  (cytosol)
   Genes: WP_012621625.1

44. Amylomaltase (maltotetraose) (AMALT2), EC 2.4.1.25
   Maltose + Maltotetraose => D-Glucose + Maltopentaose  (cytosol)
   Genes: WP_012621625.1

45. Maltodextrin glucosidase (maltotetraose) (MLTG2)
   H2O + Maltotetraose => D-Glucose + Maltotriose  (cytosol)

46. Amylomaltase (maltotriose) (AMALT1), EC 2.4.1.25
   Maltose + Maltotriose => D-Glucose + Maltotetraose  (cytosol)
   Genes: WP_012621625.1

47. Maltodextrin glucosidase (maltotriose) (MLTG1), EC 3.2.1.20
   H2O + Maltotriose => D-Glucose + Maltose  (cytosol)

48. UDPglucose 4-epimerase (UDPG4E), EC 5.1.3.2
   UDPglucose <=> UDPgalactose  (cytosol)
   Genes: WP_015939551.1 or WP_015939586.1 or WP_015939953.1

49. 2-Oxobutanoate formate lyase (OBTFL), EC 2.3.1.54
   2-Oxobutanoate + CoA => Formate + Propanoyl-CoA  (cytosol)
   Genes: pflB [WP_012621582_1] or WP_015939701.1 or (pflB [WP_012621582_1] and WP_012621583.1) or (pflB [WP_012621582_1] and WP_012621583.1 and WP_015939701.1)

50. 2-methylcitrate synthase (MCITS), EC 2.3.3.5
   H2O + Oxaloacetate + Propanoyl-CoA => 2-Methylcitrate + CoA + H+  (cytosol)

51. 2-methylcitrate dehydratase (MCITD), EC 4.2.1.79
   2-Methylcitrate => Cis-2-Methylaconitate + H2O  (cytosol)

52. 2-methylisocitrate dehydratase (MICITDr), EC 4.2.1.99
   Cis-2-Methylaconitate + H2O <=> Methylisocitrate  (cytosol)
   Genes: WP_015940153.1

53. Phosphate acetyltransferase (PTA2), EC 2.3.1.8
   Phosphate + Propanoyl-CoA => CoA + Propanoyl phosphate  (cytosol)
   Genes: WP_010786962.1

54. Propionate kinase (PPAKr), EC 2.7.2.15
   ADP + Propanoyl phosphate <=> ATP + Propionate (n-C3:0)  (cytosol)

55. Acetate-CoA ligase (ADP-forming) (ACCOAL), EC 6.2.1.13
   ATP + CoA + Propionate (n-C3:0) => ADP + Phosphate + Propanoyl-CoA  (cytosol)

56. Phosphoglycolate phosphatase (PGLYCP), EC 3.1.3.18
   2-Phosphoglycolate + H2O => Glycolate + Phosphate  (cytosol)
   Genes: WP_010786159.1 or WP_012621595.1

57. Phosphomannomutase (PMANM), EC 5.4.2.8
   D-Mannose 1-phosphate <=> D-Mannose 6-phosphate  (cytosol)
   Genes: WP_012621951.1

58. Phosphopentomutase 2 (deoxyribose) (PPM2), EC 5.4.2.7
   2-Deoxy-D-ribose 1-phosphate <=> 2-Deoxy-D-ribose 5-phosphate  (cytosol)

59. Deoxyribose-phosphate aldolase (DRPA), EC 4.1.2.4
   2-Deoxy-D-ribose 5-phosphate => Acetaldehyde + Glyceraldehyde 3-phosphate  (cytosol)
   Genes: WP_010786152.1

60. Ribose 5-phosphate phosphatase (R5PPpp)
   H2O + Alpha-D-Ribose 5-phosphate => Phosphate + D-Ribose  (periplasm)
   Genes: aphA [WP_005711718_1]

61. Sucrose hydrolyzing enzyme (SUCR), EC 3.2.1.48
   H2O + Sucrose => D-Fructose + D-Glucose  (cytosol)
   Genes: J1G47_RS02230 [WP_005712410_1]

62. Alpha,alpha-trehalase (periplasm) (TREHpp), EC 3.2.1.28
   H2O + Trehalose => 2 D-Glucose  (periplasm)

63. UDP-N-acetyl-D-galactosamine pyrophosphohydrolase (periplasm) (UACGALPpp), EC 3.6.1.45
   H2O + UDP-N-acetyl-D-galactosamine => N-Acetyl-D-galactosamine 1-phosphate + 2 H+ + UMP  (periplasm)
   Genes: WP_012621749.1

64. UDP-N-acetyl-D-glucosamine pyrophosphohydrolase (periplasm) (UACGAMPpp), EC 3.6.1.45
   H2O + UDP-N-acetyl-D-glucosamine => N-Acetyl-D-glucosamine 1-phosphate + 2 H+ + UMP  (periplasm)
   Genes: WP_012621749.1

65. UDPgalactose pyrophosphohydrolase (UDPGALPpp), EC 3.6.1.45
   H2O + UDPgalactose => Alpha-D-Galactose 1-phosphate + 2 H+ + UMP  (periplasm)
   Genes: WP_012621749.1

66. UDPglucose pyrophosphohydrolase (UDPGPpp), EC 3.6.1.9
   H2O + UDPglucose => D-Glucose 1-phosphate + 2 H+ + UMP  (periplasm)
   Genes: WP_012621749.1

67. UDP-D-glucuronate pyrophosphohydrolase (periplasm) (UGLCURPpp)
   H2O + UDP-D-glucuronate => D-Glucuronate 1-phosphate + 2 H+ + UMP  (periplasm)
   Genes: WP_012621749.1

68. Uridine hydrolase (URIH), EC 3.2.2.3
   H2O + Uridine => D-Ribose + Uracil  (cytosol)
   Genes: J1G47_RS02810 [WP_021109894_1]

69. L-xylulokinase (XYLK2), EC 2.7.1.53
   ATP + L-Xylulose => ADP + H+ + L-Xylulose 5-phosphate  (cytosol)
   Genes: WP_015939927.1

70. L-xylulose 5-phosphate 3-epimerase (X5PL3E), EC 5.1.3.22
   L-Xylulose 5-phosphate => L-Ribulose 5-phosphate  (cytosol)
   Genes: J1G47_RS03725 [WP_005712738_1] or WP_015939917.1

71. L-ribulose-phosphate 4-epimerase (RBP4E), EC 5.1.3.4
   L-Ribulose 5-phosphate <=> D-Xylulose 5-phosphate  (cytosol)
   Genes: WP_015939917.1